Protein homeostasis > protein quality control > cytosolic  Hsp70 chaperone system > co-chaperone (Hsp40)
Cenchrus purpureus, MapMan bin assignment (PLAZA 5.0)

Identifier: 19.1.5.2
Parent bin: Protein homeostasis > protein quality control > cytosolic  Hsp70 chaperone system

Genes assigned to this bin (33):
- GWHGAORA002371
- GWHGAORA002660
- GWHGAORA003754
- GWHGAORA003874
- GWHGAORA004453
- GWHGAORA011984
- GWHGAORA013019
- GWHGAORA015160
- GWHGAORA016299
- GWHGAORA018999
- GWHGAORA019939
- GWHGAORA021948
- GWHGAORA021972
- GWHGAORA024007
- GWHGAORA024701
- GWHGAORA031939
- GWHGAORA034381
- GWHGAORA035924
- GWHGAORA036931
- GWHGAORA038694
- GWHGAORA038716
- GWHGAORA038824
- GWHGAORA039541
- GWHGAORA040560
- GWHGAORA044504
- GWHGAORA044536
- GWHGAORA048129
- GWHGAORA050665
- GWHGAORA051620
- GWHGAORA059416
- GWHGAORA060061
- GWHGAORA062539
- GWHGAORA065247
